# Lipid metabolism > lipid A biosynthesis > UDP-3-O-acyl N-acetylglucosamine deacetylase (LpxC)

Organism: Utricularia gibba
Source: MapMan bin assignment (PLAZA 5.0)

Genes assigned to this bin (1):
- unitig_22.g5599

Identifier: 5.6.2
Parent bin: Lipid metabolism > lipid A biosynthesis
